A KEGG organism pathway
Organism: Gluconobacter albidus (Prokaryotes > Bacteria > Alphaproteobacteria > Gluconobacter)
The steps and any description are KEGG's general ones. This genome's genes are matched to them by orthology.

Reactions:
- Succinate semialdehyde => Succinate. Succinate semialdehyde + NAD+ + H2O <=> Succinate + NADH + H+ (R00713, EC 1.2.1.16). Catalysed by succinate-semialdehyde dehydrogenase / glutarate-semialdehyde dehydrogenase: A0U94_13260.
- Succinate semialdehyde => Succinate. Succinate semialdehyde + NADP+ + H2O <=> Succinate + NADPH + H+ (R00714, EC 1.2.1.16, 1.2.1.79). Catalysed by succinate-semialdehyde dehydrogenase / glutarate-semialdehyde dehydrogenase: A0U94_13260.
- L-Glutamate <=> Ammonia + 2-Oxoglutarate. L-Glutamate + NADP+ + H2O <=> 2-Oxoglutarate + Ammonia + NADPH + H+ (R00248, EC 1.4.1.13). Catalysed by glutamate synthase (NADPH) large chain: A0U94_03370; glutamate synthase (NADPH) small chain: A0U94_03365.
- L-Glutamine + 2-Oxoglutarate => L-Glutamate. 2 L-Glutamate + NADP+ <=> L-Glutamine + 2-Oxoglutarate + NADPH + H+ (R00114, EC 1.4.1.13). Catalysed by glutamate synthase (NADPH) large chain: A0U94_03370; glutamate synthase (NADPH) small chain: A0U94_03365.
- L-Glutamate => L-Glutamine. ATP + L-Glutamate + Ammonia <=> ADP + Orthophosphate + L-Glutamine (R00253, EC 6.3.1.2). Catalysed by glutamine synthetase: glnA (A0U94_13145).
- L-Glutamine => Ammonia + L-Glutamate. L-Glutamine + H2O <=> L-Glutamate + Ammonia (R00256, EC 3.5.1.2, 6.3.5.5). Catalysed by glutaminase: A0U94_04440; carbamoyl-phosphate synthase large subunit: A0U94_08655; carbamoyl-phosphate synthase small subunit: A0U94_08650; phosphoribosylformylglycinamidine synthase subunit PurQ / glutaminase: A0U94_06395.
- L-Glutamine => Carbamoyl phosphate. 2 ATP + L-Glutamine + HCO3- + H2O <=> 2 ADP + Orthophosphate + L-Glutamate + Carbamoyl phosphate (R00575, EC 6.3.5.5). Catalysed by carbamoyl-phosphate synthase large subunit: A0U94_08655; carbamoyl-phosphate synthase small subunit: A0U94_08650.
- L-Glutamine => D-Glucosamine 6-phosphate. L-Glutamine + D-Fructose 6-phosphate <=> L-Glutamate + D-Glucosamine 6-phosphate (R00768, EC 2.6.1.16). Catalysed by glutamine---fructose-6-phosphate transaminase (isomerizing): A0U94_07025.
- L-Glutamine => 5-Phosphoribosylamine. 5-Phosphoribosylamine + Diphosphate + L-Glutamate <=> L-Glutamine + 5-Phospho-alpha-D-ribose 1-diphosphate + H2O (R01072, EC 2.4.2.14). Catalysed by amidophosphoribosyltransferase: A0U94_02290.
- (S)-1-Pyrroline-5-carboxylate <=> L-Glutamate. (S)-1-Pyrroline-5-carboxylate + NAD+ + 2 H2O <=> L-Glutamate + NADH + H+ (R00707, EC 1.2.1.88). Catalysed by RHH-type transcriptional regulator, proline utilization regulon repressor / proline dehydrogenase / delta 1-pyrroline-5-carboxylate dehydrogenase: putA (A0U94_04635).
- (S)-1-Pyrroline-5-carboxylate <=> L-Glutamate. (S)-1-Pyrroline-5-carboxylate + NADP+ + 2 H2O <=> L-Glutamate + NADPH + H+ (R00708, EC 1.2.1.88). Catalysed by RHH-type transcriptional regulator, proline utilization regulon repressor / proline dehydrogenase / delta 1-pyrroline-5-carboxylate dehydrogenase: putA.
- L-Aspartate <=> Oxaloacetate. L-Aspartate + 2-Oxoglutarate <=> Oxaloacetate + L-Glutamate (R00355, EC 2.6.1.1). Catalysed by aspartate aminotransferase: A0U94_05630, A0U94_07950, A0U94_07955.
- L-Aspartate => Fumarate. L-Aspartate <=> Fumarate + Ammonia (R00490, EC 4.3.1.1). Catalysed by aspartate ammonia-lyase: A0U94_05635.
- L-Aspartate <=> L-Asparagine. ATP + L-Aspartate + L-Glutamine + H2O <=> AMP + Diphosphate + L-Asparagine + L-Glutamate (R00578, EC 6.3.5.4). Catalysed by asparagine synthase (glutamine-hydrolysing): A0U94_03935.
- L-Aspartate => N6-(1,2-Dicarboxyethyl)-AMP. GTP + IMP + L-Aspartate <=> GDP + Orthophosphate + N6-(1,2-Dicarboxyethyl)-AMP (R01135, EC 6.3.4.4). Catalysed by adenylosuccinate synthase: A0U94_10480.
- N6-(1,2-Dicarboxyethyl)-AMP => Fumarate. N6-(1,2-Dicarboxyethyl)-AMP <=> Fumarate + AMP (R01083, EC 4.3.2.2). Catalysed by adenylosuccinate lyase: A0U94_06375.
- L-Aspartate => N-Carbamoyl-L-aspartate. Carbamoyl phosphate + L-Aspartate <=> Orthophosphate + N-Carbamoyl-L-aspartate (R01397, EC 2.1.3.2). Catalysed by aspartate carbamoyltransferase catalytic subunit: pyrB (A0U94_13890).
- L-Aspartate => N-(L-Arginino)succinate. ATP + L-Citrulline + L-Aspartate <=> AMP + Diphosphate + N-(L-Arginino)succinate (R01954, EC 6.3.4.5). Catalysed by argininosuccinate synthase: A0U94_08355.
- N-(L-Arginino)succinate => Fumarate. N-(L-Arginino)succinate <=> Fumarate + L-Arginine (R01086, EC 4.3.2.1). Catalysed by argininosuccinate lyase: A0U94_03885.

Name of this pathway: Alanine, aspartate and glutamate metabolism - Gluconobacter albidus
KEGG pathway gal00250
Class: Metabolism > Amino acid metabolism
